Hexose metabolism in Muribaculum intestinale

Class: Carbohydrate metabolism. Proteins placed by automatic annotation (unreviewed entries).

Member: aldose 1-epimerase (EC 5.1.3.3). Genes: A4V02_02580 (A0A1B1S7E2)
  alpha-D-glucose = beta-D-glucose [RHEA:10264]
